Organism: Chara braunii
Source: MapMan bin assignment (PLAZA 5.0)

Genes assigned to this bin (2):
- CBR_g19766
- CBR_g19769

MapMan bin: Cell cycle organisation > mitosis and meiosis > meiotic recombination > DNA strand exchange > DMC1-recruitment protein (BRCA2)
Identifier: 13.3.5.4.2
Parent bin: Cell cycle organisation > mitosis and meiosis > meiotic recombination > DNA strand exchange
